Organism: Limihaloglobus sulfuriphilus. Proteins placed by automatic annotation (unreviewed entries).

Sub-pathway: L-glutamate 5-semialdehyde from L-glutamate
Step 1 of 2: glutamate 5-kinase (EC 2.7.2.11). Genes: proB (SMSP2_00213, A0A1Q2MB37)
  L-glutamate + ATP = L-glutamyl 5-phosphate + ADP [RHEA:14877]
Step 2 of 2: glutamate-5-semialdehyde dehydrogenase (EC 1.2.1.41). Genes: proA (SMSP2_00212, A0A1Q2MBG9)
  L-glutamate 5-semialdehyde + phosphate + NADP(+) = L-glutamyl 5-phosphate + NADPH + H(+) [RHEA:19541]

Sub-pathway: L-proline from L-glutamate 5-semialdehyde
Step 1 of 1: pyrroline-5-carboxylate reductase (EC 1.5.1.2). Genes: proC (SMSP2_01181, A0A1Q2MDU5)
  L-proline + NAD(+) = (S)-1-pyrroline-5-carboxylate + NADH + 2 H(+) [RHEA:14105]
  L-proline + NADP(+) = (S)-1-pyrroline-5-carboxylate + NADPH + 2 H(+) [RHEA:14109]

Pathway: L-proline biosynthesis (amino-acid biosynthesis) in Limihaloglobus sulfuriphilus.
